Organism: Allium sativum
Source: MapMan bin assignment (PLAZA 5.0)

Genes assigned to this bin (2):
- Asa8G05569
- Asa8G06209

MapMan bin: Coenzyme metabolism > iron-sulfur cluster assembly machinery > mitochondrial ISC system > assembly phase > scaffold protein (ISU)
Identifier: 7.11.2.1.2
Parent bin: Coenzyme metabolism > iron-sulfur cluster assembly machinery > mitochondrial ISC system > assembly phase
